Pathway: Porphyrin metabolism - Malaciobacter marinus
KEGG pathway amar00860
Organism: Malaciobacter marinus (Prokaryotes > Bacteria > Campylobacterota > Malaciobacter)
Derived from the reference map by orthology, which does not show that the pathway is active here.
Class: Metabolism > Metabolism of cofactors and vitamins

[Heme biosynthesis, plants and bacteria, glutamate => heme (module M00121, complete in this genome)]
1. L-Glutamate => L-Glutamyl-tRNA(Glu). tRNA(Glu) + L-Glutamate + ATP <=> L-Glutamyl-tRNA(Glu) + Diphosphate + AMP (R05578, EC 6.1.1.17). Catalysed by glutamyl-tRNA synthetase: gltX2 (AMRN_0042), gltX1 (AMRN_1375).
2. L-Glutamyl-tRNA(Glu) => (S)-4-Amino-5-oxopentanoate. L-Glutamyl-tRNA(Glu) + NADPH + H+ <=> (S)-4-Amino-5-oxopentanoate + tRNA(Glu) + NADP+ (R04109, EC 1.2.1.70). Catalysed by glutamyl-tRNA reductase: hemA (AMRN_0510).
3. (S)-4-Amino-5-oxopentanoate => 5-Aminolevulinate. 5-Aminolevulinate <=> (S)-4-Amino-5-oxopentanoate (R02272, EC 5.4.3.8). Catalysed by glutamate-1-semialdehyde 2,1-aminomutase: hemL (AMRN_1132).
4. 5-Aminolevulinate => Porphobilinogen. 2 5-Aminolevulinate <=> Porphobilinogen + 2 H2O (R00036, EC 4.2.1.24). Catalysed by porphobilinogen synthase: hemB (AMRN_1348).
5. Porphobilinogen => Hydroxymethylbilane. 4 Porphobilinogen + H2O <=> Hydroxymethylbilane + 4 Ammonia (R00084, EC 2.5.1.61). Catalysed by hydroxymethylbilane synthase: hemC (AMRN_2426).
6. Hydroxymethylbilane => Uroporphyrinogen III. Hydroxymethylbilane <=> Uroporphyrinogen III + H2O (R03165, EC 4.2.1.75). Catalysed by uroporphyrinogen-III synthase: hemD (AMRN_1439).
7. Uroporphyrinogen III => Coproporphyrinogen III. Uroporphyrinogen III <=> Coproporphyrinogen III + 4 CO2 (R03197, EC 4.1.1.37). Catalysed by uroporphyrinogen decarboxylase: hemE (AMRN_1896).
8. Coproporphyrinogen III => Protoporphyrinogen IX. Coproporphyrinogen III + 2 S-Adenosyl-L-methionine <=> Protoporphyrinogen IX + 2 CO2 + 2 L-Methionine + 2 5'-Deoxyadenosine (R06895, EC 1.3.98.3). Catalysed by oxygen-independent coproporphyrinogen III oxidase: hemN1 (AMRN_1338).
9. Protoporphyrinogen IX => Protoporphyrin. Protoporphyrinogen IX + 3 Quinone <=> Protoporphyrin + 3 Hydroquinone (R09489, EC 1.3.5.3). Catalysed by menaquinone-dependent protoporphyrinogen oxidase: hemG (AMRN_2100). Alternatively: Protoporphyrinogen IX + 3 Acceptor <=> Protoporphyrin + 3 Reduced acceptor (R12605, EC 1.3.99.-). Catalysed by protoporphyrinogen IX oxidase: AMRN_0052.
10. Protoporphyrin => Heme. Protoporphyrin + Fe2+ <=> Heme + 2 H+ (R00310, EC 4.98.1.1). Catalysed by protoporphyrin/coproporphyrin ferrochelatase: hemH1 (AMRN_0673), hemH2 (AMRN_2124).

[Cobalamin biosynthesis, anaerobic, uroporphyrinogen III => sirohydrochlorin => cobyrinate a,c-diamide (module M00924, partly present)]
1. Uroporphyrinogen III => Precorrin 2. 2 S-Adenosyl-L-methionine + Uroporphyrinogen III <=> 2 S-Adenosyl-L-homocysteine + Precorrin 2 (R03194, EC 2.1.1.107). Catalysed by uroporphyrin-III C-methyltransferase: cysG (AMRN_1114).
2. Precorrin 2 => Sirohydrochlorin. Precorrin 2 + NAD+ <=> Sirohydrochlorin + NADH + H+ (R03947, EC 1.3.1.76). Catalysed by precorrin-2 dehydrogenase: AMRN_0476.
3. Sirohydrochlorin => Cobalt-sirohydrochlorin. Sirohydrochlorin + Cobalt ion <=> Cobalt-sirohydrochlorin + 2 H+ (R05807, EC 4.99.1.3). Catalysed by sirohydrochlorin cobaltochelatase: cbiK (AMRN_1495).
4. Cobalt-sirohydrochlorin => Cobalt-factor III. Cobalt-sirohydrochlorin + S-Adenosyl-L-methionine <=> Cobalt-factor III + S-Adenosyl-L-homocysteine (R05808, EC 2.1.1.151). Catalysed by precorrin-2/cobalt-factor-2 C20-methyltransferase: cbiL (AMRN_1494).
5. Cobalt-factor III => Cobalt-precorrin 4. S-Adenosyl-L-methionine + Cobalt-factor III + Reduced acceptor <=> S-Adenosyl-L-homocysteine + Cobalt-precorrin 4 + Acceptor (R11580, EC 2.1.1.272). Catalysed by precorrin-3B C17-methyltransferase / cobalt-factor III methyltransferase: cbiH (AMRN_1504).
6. Cobalt-precorrin 4 => Cobalt-precorrin 5A. Cobalt-precorrin 4 + S-Adenosyl-L-methionine <=> Cobalt-precorrin 5A + S-Adenosyl-L-homocysteine (R05810, EC 2.1.1.271). Catalysed by precorrin-4/cobalt-precorrin-4 C11-methyltransferase: cbiF (AMRN_1502).
7. Cobalt-precorrin 5A => Cobalt-precorrin 5B. Cobalt-precorrin 5A + H2O <=> Cobalt-precorrin 5B + Acetaldehyde (R07772, EC 3.7.1.12). Catalysed by cobalt-precorrin 5A hydrolase: cbiG (AMRN_1503).
8. Cobalt-precorrin 5B => Cobalt-precorrin 6. Cobalt-precorrin 5B + S-Adenosyl-L-methionine <=> Cobalt-precorrin 6 + S-Adenosyl-L-homocysteine (R07773, EC 2.1.1.195). Catalysed by cobalt-precorrin-5B (C1)-methyltransferase: cbiD (AMRN_1500).
9. Cobalt-precorrin 6 => Cobalt-dihydro-precorrin 6. Reaction R05812. No gene is listed for this step.
10. Cobalt-dihydro-precorrin 6 => Cobalt-precorrin 7. Cobalt-dihydro-precorrin 6 + S-Adenosyl-L-methionine <=> Cobalt-precorrin 7 + S-Adenosyl-L-homocysteine + CO2 (R07774, EC 2.1.1.196). Catalysed by precorrin-6B C5,15-methyltransferase / cobalt-precorrin-6B C5,C15-methyltransferase: cbiET (AMRN_1501).
11. Cobalt-precorrin 7 => Cobalt-precorrin 8. Cobalt-precorrin 7 + S-Adenosyl-L-methionine <=> Cobalt-precorrin 8 + S-Adenosyl-L-homocysteine (R07775, EC 2.1.1.289). Catalysed by precorrin-6B C5,15-methyltransferase / cobalt-precorrin-6B C5,C15-methyltransferase: cbiET.
12. Cobalt-precorrin 8 <=> Cobyrinate (R05814, EC 5.4.99.60). Catalysed by precorrin-8X/cobalt-precorrin-8 methylmutase: cbiC (AMRN_1498).
13. Cobyrinate => Cob(II)yrinate a,c diamide. Cobyrinate + 2 L-Glutamine + 2 ATP + 2 H2O <=> Cob(II)yrinate a,c diamide + 2 L-Glutamate + 2 ADP + 2 Orthophosphate (R05815, EC 6.3.5.11). Catalysed by cobyrinic acid a,c-diamide synthase: cbiA (AMRN_1497).

[Cobalamin biosynthesis, cobyrinate a,c-diamide => cobalamin (module M00122, partly present)]
1. Cob(II)yrinate a,c diamide => Adenosyl cobyrinate a,c diamide. Reaction R12184. No gene is listed for this step.
2. Adenosyl cobyrinate a,c diamide => Adenosyl cobyrinate hexaamide. Adenosyl cobyrinate a,c diamide + 4 L-Glutamine + 4 ATP + 4 H2O <=> Adenosyl cobyrinate hexaamide + 4 L-Glutamate + 4 Orthophosphate + 4 ADP (R05225, EC 6.3.5.10). Catalysed by adenosylcobyric acid synthase: cbiP (AMRN_2603).
3. Adenosyl cobyrinate hexaamide => Adenosyl cobinamide. ATP + Adenosyl cobyrinate hexaamide + (R)-1-Aminopropan-2-ol <=> ADP + Orthophosphate + Adenosyl cobinamide (R07302, EC 6.3.1.10). Catalysed by adenosylcobinamide-phosphate synthase: cbiB (AMRN_2602).
4. Adenosyl cobinamide => Adenosyl cobinamide phosphate. Adenosyl cobinamide + ATP <=> Adenosyl cobinamide phosphate + ADP (R05221, EC 2.7.1.156). Catalysed by adenosylcobinamide kinase / adenosylcobinamide-phosphate guanylyltransferase: cobU (AMRN_2609). Alternatively: Adenosyl cobinamide + GTP <=> Adenosyl cobinamide phosphate + GDP (R06558, EC 2.7.1.156). Catalysed by adenosylcobinamide kinase / adenosylcobinamide-phosphate guanylyltransferase: cobU.
  Alternative to steps 3-4: Adenosyl cobyrinate hexaamide => Adenosyl cobinamide phosphate. Adenosyl cobyrinate hexaamide + D-1-Aminopropan-2-ol O-phosphate + ATP <=> Adenosyl cobinamide phosphate + ADP + Orthophosphate (R06529, EC 6.3.1.10). Catalysed by adenosylcobinamide-phosphate synthase: cbiB.
5. Adenosyl cobinamide phosphate => Adenosine-GDP-cobinamide. Adenosyl cobinamide phosphate + GTP <=> Adenosine-GDP-cobinamide + Diphosphate (R05222, EC 2.7.7.62). Catalysed by adenosylcobinamide kinase / adenosylcobinamide-phosphate guanylyltransferase: cobU.
6. New starting compound: Dimethylbenzimidazole => N1-(5-Phospho-alpha-D-ribosyl)-5,6-dimethylbenzimidazole. Reaction R04148. No gene is listed for this step.
7. N1-(5-Phospho-alpha-D-ribosyl)-5,6-dimethylbenzimidazole => alpha-Ribazole. Reaction R04594. No gene is listed for this step.
8. Adenosine-GDP-cobinamide + alpha-Ribazole => Cobamide coenzyme. Cobamide coenzyme + GMP <=> Adenosine-GDP-cobinamide + alpha-Ribazole (R05223, EC 2.7.8.26). Catalysed by adenosylcobinamide-GDP ribazoletransferase: cobS (AMRN_2608).

[Cobalamin biosynthesis, aerobic, uroporphyrinogen III => precorrin 2 => cobyrinate a,c-diamide (module M00925, partly present)]
1. Uroporphyrinogen III => Precorrin 2. Reaction R03194 (cysG), as in step 1 of module M00924.
2. Precorrin 2 => Precorrin 3A. S-Adenosyl-L-methionine + Precorrin 2 <=> S-Adenosyl-L-homocysteine + Precorrin 3A + H+ (R03948, EC 2.1.1.130). Catalysed by precorrin-2/cobalt-factor-2 C20-methyltransferase: cbiL.
3. Precorrin 3A => Precorrin 3B. Reaction R05217. No gene is listed for this step.
4. Precorrin 3B => Precorrin 4. S-Adenosyl-L-methionine + Precorrin 3B <=> S-Adenosyl-L-homocysteine + Precorrin 4 (R05180, EC 2.1.1.131). Catalysed by precorrin-3B C17-methyltransferase / cobalt-factor III methyltransferase: cbiH.
5. Precorrin 4 => Precorrin 5. S-Adenosyl-L-methionine + Precorrin 4 <=> S-Adenosyl-L-homocysteine + Precorrin 5 (R05181, EC 2.1.1.133). Catalysed by precorrin-4/cobalt-precorrin-4 C11-methyltransferase: cbiF.
6. Precorrin 5 => Precorrin 6X. Reaction R05219. No gene is listed for this step.
7. Precorrin 6X => Precorrin 6Y. Reaction R05150. No gene is listed for this step.
8. Precorrin 6Y => Precorrin 8X. 2 S-Adenosyl-L-methionine + Precorrin 6Y <=> 2 S-Adenosyl-L-homocysteine + Precorrin 8X + CO2 (R05149, EC 2.1.1.132). Catalysed by precorrin-6B C5,15-methyltransferase / cobalt-precorrin-6B C5,C15-methyltransferase: cbiET.
9. Precorrin 8X <=> Hydrogenobyrinate (R05177, EC 5.4.99.61). Catalysed by precorrin-8X/cobalt-precorrin-8 methylmutase: cbiC.
10. Hydrogenobyrinate => Hydrogenobyrinate a,c diamide. Hydrogenobyrinate + 2 L-Glutamine + 2 ATP + 2 H2O <=> Hydrogenobyrinate a,c diamide + 2 Orthophosphate + 2 L-Glutamate + 2 ADP (R05224, EC 6.3.5.9). Catalysed by cobyrinic acid a,c-diamide synthase: cbiA.
11. Hydrogenobyrinate a,c diamide => Cob(II)yrinate a,c diamide. Reaction R05227. No gene is listed for this step.

[Further reactions]
  Coproporphyrin III => Fe-coproporphyrin III. Fe-coproporphyrin III + 2 H+ <=> Coproporphyrin III + Fe2+ (R11329, EC 4.99.1.9). Catalysed by protoporphyrin/coproporphyrin ferrochelatase: hemH1, hemH2.
  Uroporphyrinogen I => Coproporphyrinogen I. Uroporphyrinogen I <=> Coproporphyrinogen I + 4 CO2 (R04972, EC 4.1.1.37). Catalysed by uroporphyrinogen decarboxylase: hemE.
  Heme => Biliverdin-IX-delta + Fe2+. Heme + 3 Reduced acceptor + 3 Oxygen <=> Biliverdin-IX-delta + CO + Fe2+ + 3 Acceptor + 3 H2O (R11816, EC 1.14.99.58). Catalysed by heme oxygenase (biliverdin-IX-beta and delta-forming): AMRN_1674.
  Heme => Biliverdin-IX-beta + Fe2+. Heme + 3 Reduced acceptor + 3 Oxygen <=> Biliverdin-IX-beta + CO + Fe2+ + 3 Acceptor + 3 H2O (R11817, EC 1.14.99.58). Catalysed by heme oxygenase (biliverdin-IX-beta and delta-forming): AMRN_1674.
  L-Threonine O-3-phosphate => D-1-Aminopropan-2-ol O-phosphate. L-Threonine O-3-phosphate <=> D-1-Aminopropan-2-ol O-phosphate + CO2 (R06530, EC 4.1.1.81). Catalysed by threonine-phosphate decarboxylase: cobD (AMRN_2607).

[Modules complete in this genome]
  Heme biosynthesis, plants and bacteria, glutamate => heme (M00121)
